Vitamin B6 metabolism in Rattus norvegicus
Subsystem of Rat-GEM, a genome-scale metabolic model of Rattus norvegicus, version 2.1.0. It holds 11 reactions and 7 genes.

1. pyridoxal-5'-phosphate phosphohydrolase (MAR04064), EC 3.1.3.74
   H2O + pyridoxal-phosphate => Pi + pyridoxal  (cytosol)
   Genes: Sh3bp1 or Phospho2 or Klhl23 or Pdxp
   Evidence: PMID 1322411, 14522954

2. ATP:pyridoxal 5'-phosphotransferase (MAR04065), EC 2.7.1.35
   ATP + pyridoxal => ADP + H+ + pyridoxal-phosphate  (cytosol)
   Genes: Pdxk
   Evidence: PMID 6088736

3. pyridoxine:oxygen oxidoreductase (deaminating) (MAR04071), EC 1.1.3.12, 1.4.3.5
   H2O2 + pyridoxal <=> O2 + pyridoxine  (cytosol)
   Genes: Pnpo
   Evidence: PMID 6088736, 9601034

4. ATP:pyridoxine 5'-phosphotransferase (MAR04066), EC 2.7.1.35
   ATP + pyridoxine => ADP + H+ + pyridoxine-phosphate  (cytosol)
   Genes: Pdxk
   Evidence: PMID 6088736

5. pyridoxine 5'-phosphate:oxygen oxidoreductase (MAR04067), EC 1.4.3.5
   O2 + pyridoxine-phosphate => H2O2 + pyridoxal-phosphate  (cytosol)
   Genes: Pnpo
   Evidence: PMID 6088736, 9601034

6. pyridoxine-5'-phosphate phosphohydrolase (MAR08725), EC 3.1.3.74
   H2O + pyridoxine-phosphate => Pi + pyridoxine  (cytosol)
   Genes: Phospho2 or Pdxp

7. pyridoxal:oxygen 4-oxidoreductase (MAR08102), EC 1.2.3.1
   H2O + O2 + pyridoxal => 4-pyridoxate + H2O2  (cytosol)
   Genes: Aox1

8. ATP:pyridoxal 5'-phosphotransferase (MAR04068), EC 2.7.1.35
   ATP + pyridoxamine => ADP + H+ + pyridoxamine-phosphate  (cytosol)
   Genes: Pdxk
   Evidence: PMID 6088736

9. pyridoxamine-5'-phosphate:oxygen oxidoreductase (deaminating) (MAR04069), EC 1.4.3.5
   H2O + O2 + pyridoxamine-phosphate => H+ + H2O2 + NH3 + pyridoxal-phosphate  (cytosol)
   Genes: Pnpo
   Evidence: PMID 6088736, 9601034

10. pyridoxamine-5'-phosphate phosphohydrolase (MAR08724), EC 3.1.3.74
   H2O + pyridoxamine-phosphate => Pi + pyridoxamine  (cytosol)
   Genes: Phospho2 or Pdxp

11. pyridoxamine:oxygen oxidoreductase (deaminating) (MAR04070), EC 1.4.3.5
   H2O + O2 + pyridoxamine => H+ + H2O2 + NH3 + pyridoxal  (cytosol)
   Genes: Pnpo
   Evidence: PMID 6088736, 9601034

Genes: Sh3bp1, Phospho2, Klhl23, Pdxp, Pdxk, Pnpo, Aox1